Organism: Daucus carota
Source: MapMan bin assignment (PLAZA 5.0)

Genes assigned to this bin (5):
DCAR_003550, DCAR_008744, DCAR_014088, DCAR_017432, DCAR_019669

MapMan bin: Lipid metabolism > lipid trafficking > endoplasmic reticulum-plastid lipid transfer > long-chain acyl-CoA synthetase (LACS9)
Identifier: 5.8.2.5
Parent bin: Lipid metabolism > lipid trafficking > endoplasmic reticulum-plastid lipid transfer
